Pathway: Galactose metabolism - Bacillus velezensis YAU B9601-Y2
KEGG pathway bya00052
Organism: Bacillus velezensis YAU B9601-Y2 (Prokaryotes > Bacteria > Bacilli > Bacillus)
Derived from the reference map by orthology, which does not show that the pathway is active here.
Class: Metabolism > Carbohydrate metabolism

## Galactose degradation, Leloir pathway, galactose => alpha-D-glucose-1P (module M00632, complete in this genome)
1. D-Galactose <=> alpha-D-Galactose (R10619, EC 5.1.3.3). Catalysed by aldose 1-epimerase: yoxA (BANAU_1974).
2. alpha-D-Galactose => alpha-D-Galactose 1-phosphate. ATP + alpha-D-Galactose <=> ADP + alpha-D-Galactose 1-phosphate (R01092, EC 2.7.1.6). Catalysed by galactokinase: galK1 (BANAU_1147), galK3 (BANAU_3725).
3. alpha-D-Galactose 1-phosphate + UDP-glucose <=> UDP-alpha-D-galactose + D-Glucose 1-phosphate. UDP-glucose + alpha-D-Galactose 1-phosphate <=> D-Glucose 1-phosphate + UDP-alpha-D-galactose (R00955, EC 2.7.7.12). Catalysed by UDPglucose--hexose-1-phosphate uridylyltransferase: galT1 (BANAU_1145), galT3 (BANAU_3724).
4. UDP-alpha-D-galactose <=> UDP-glucose. UDP-glucose <=> UDP-alpha-D-galactose (R00291, EC 5.1.3.2). Catalysed by UDP-glucose 4-epimerase: galE1 (BANAU_1146), galE3 (BANAU_3790).

## Further reactions
* D-Tagatose 6-phosphate <=> D-Tagatose 1,6-bisphosphate. D-Tagatose 6-phosphate + ATP <=> D-Tagatose 1,6-bisphosphate + ADP (R03236, EC 2.7.1.11). Catalysed by 6-phosphofructokinase 1: pfkA (BANAU_2841).
* D-Tagatose 6-phosphate <=> D-Tagatose 1,6-bisphosphate. CTP + D-Tagatose 6-phosphate <=> CDP + D-Tagatose 1,6-bisphosphate (R03237, EC 2.7.1.11). Catalysed by 6-phosphofructokinase 1: pfkA.
* D-Tagatose 6-phosphate <=> D-Tagatose 1,6-bisphosphate. UTP + D-Tagatose 6-phosphate <=> UDP + D-Tagatose 1,6-bisphosphate (R03238, EC 2.7.1.11). Catalysed by 6-phosphofructokinase 1: pfkA.
* D-Tagatose 6-phosphate <=> D-Tagatose 1,6-bisphosphate. ITP + D-Tagatose 6-phosphate <=> IDP + D-Tagatose 1,6-bisphosphate (R03239, EC 2.7.1.11). Catalysed by 6-phosphofructokinase 1: pfkA.
* alpha-D-Glucose <=> alpha-D-Glucose 6-phosphate. ATP + alpha-D-Glucose <=> ADP + alpha-D-Glucose 6-phosphate (R01786, EC 2.7.1.2). Catalysed by glucokinase: glcK (BANAU_2469).
* Lactose => Lactose 6'-phosphate. Protein N(pi)-phospho-L-histidine + Lactose <=> Protein histidine + Lactose 6'-phosphate (R04393, EC 2.7.1.207). Catalysed by lactose PTS system EIIA component: lacF (BANAU_1149); lactose PTS system EIICB component: lacE (BANAU_1148).
* Lactose 6'-phosphate => D-Galactose 6-phosphate. Lactose 6'-phosphate + H2O <=> beta-D-Glucose + D-Galactose 6-phosphate (R03256, EC 3.2.1.85). Catalysed by 6-phospho-beta-galactosidase: lacG (BANAU_1150).
* alpha-D-Galactosyl-(1->3)-1D-myo-inositol <=> D-Galactose + myo-Inositol. alpha-D-Galactosyl-(1->3)-1D-myo-inositol + H2O <=> myo-Inositol + D-Galactose (R01194, EC 3.2.1.22). Catalysed by alpha-galactosidase: melA (BANAU_2938).
* Raffinose => Sucrose. Raffinose + H2O <=> D-Galactose + Sucrose (R01103, EC 3.2.1.22). Catalysed by alpha-galactosidase: melA.
* Sucrose => D-Glucose + D-Fructose. Sucrose + H2O <=> D-Fructose + D-Glucose (R00801, EC 3.2.1.10, 3.2.1.20, 3.2.1.26). Catalysed by oligo-1,6-glucosidase: ycdG (BANAU_0252), malL (BANAU_3362); alpha-glucosidase: yugT (BANAU_3024); beta-fructofuranosidase: cscA (BANAU_3357), sacA (BANAU_3709).
* Raffinose => Melibiose. Raffinose + H2O <=> Melibiose + D-Fructose (R02410, EC 3.2.1.26). Catalysed by beta-fructofuranosidase: cscA, sacA.
* Melibiose => D-Galactose + D-Glucose. Melibiose + H2O <=> D-Galactose + D-Glucose (R01101, EC 3.2.1.22). Catalysed by alpha-galactosidase: melA.
* Stachyose => D-Galactose + Raffinose. Stachyose + H2O <=> Raffinose + D-Galactose (R03634, EC 3.2.1.22). Catalysed by alpha-galactosidase: melA.
* Stachyose => D-Gal alpha 1->6D-Gal alpha 1->6D-Glucose. Stachyose + H2O <=> D-Gal alpha 1->6D-Gal alpha 1->6D-Glucose + D-Fructose (R03635, EC 3.2.1.26). Catalysed by beta-fructofuranosidase: cscA, sacA.
* D-Gal alpha 1->6D-Gal alpha 1->6D-Glucose => Melibiose + D-Galactose. D-Gal alpha 1->6D-Gal alpha 1->6D-Glucose + H2O <=> D-Galactose + Melibiose (R05549, EC 3.2.1.22). Catalysed by alpha-galactosidase: melA.
* D-Glucose 1-phosphate <=> UDP-glucose. UTP + D-Glucose 1-phosphate <=> Diphosphate + UDP-glucose (R00289, EC 2.7.7.9). Catalysed by UTP--glucose-1-phosphate uridylyltransferase: gtaB3 (BANAU_3471), gtaB1 (BANAU_1956).
* D-Glucose 1-phosphate <=> alpha-D-Glucose 6-phosphate (R00959, EC 5.4.2.2). Catalysed by phosphoglucomutase: yhxB (BANAU_0862).
* 3-beta-D-Galactosyl-sn-glycerol <=> Glycerol + D-Galactose. 3-beta-D-Galactosyl-sn-glycerol + H2O <=> D-Galactose + Glycerol (R01104, EC 3.2.1.22). Catalysed by alpha-galactosidase: melA.
* Epimelibiose <=> D-Mannose + D-Galactose. Epimelibiose + H2O <=> D-Mannose + D-Galactose (R01329, EC 3.2.1.22). Catalysed by alpha-galactosidase: melA.
* Melibiitol <=> D-Sorbitol + D-Galactose. Melibiitol + H2O <=> D-Sorbitol + D-Galactose (R02926, EC 3.2.1.22). Catalysed by alpha-galactosidase: melA.

## Modules complete in this genome
* Galactose degradation, Leloir pathway, galactose => alpha-D-glucose-1P (M00632)
* UDP-Gal biosynthesis, Gal => UDP-Gal (M00554)
